UMP biosynthesis via de novo pathway in Corynebacterium argentoratense DSM 44202

Class: Pyrimidine metabolism. Proteins placed by automatic annotation (unreviewed entries).

Sub-pathway: (S)-dihydroorotate from bicarbonate
Step 1 of 3: carbamoyl-phosphate synthase (glutamine-hydrolyzing) (EC 6.3.5.5); glutaminase (EC 3.5.1.2). Genes: carA (CARG_05225, U3GZE4)
  hydrogencarbonate + L-glutamine + 2 ATP + H2O = carbamoyl phosphate + L-glutamate + 2 ADP + phosphate + 2 H(+) [RHEA:18633]
  L-glutamine + H2O = L-glutamate + NH4(+) [RHEA:15889]
Step 1 of 3: carbamoyl-phosphate synthase (glutamine-hydrolyzing) (EC 6.3.5.5); carbamoyl-phosphate synthase (ammonia) (EC 6.3.4.16). Genes: carB (CARG_05220, U3GYA2)
  hydrogencarbonate + L-glutamine + 2 ATP + H2O = carbamoyl phosphate + L-glutamate + 2 ADP + phosphate + 2 H(+) [RHEA:18633]
  hydrogencarbonate + NH4(+) + 2 ATP = carbamoyl phosphate + 2 ADP + phosphate + 2 H(+) [RHEA:18029]
Step 2 of 3: aspartate carbamoyltransferase (EC 2.1.3.2). Genes: pyrB (CARG_05235, U3GV41)
  carbamoyl phosphate + L-aspartate = N-carbamoyl-L-aspartate + phosphate + H(+) [RHEA:20013]
Step 3 of 3: dihydroorotase (EC 3.5.2.3). Genes: pyrC (CARG_05230, U3GXH0)
  (S)-dihydroorotate + H2O = N-carbamoyl-L-aspartate + H(+) [RHEA:24296]

Sub-pathway: orotate from (S)-dihydroorotate (quinone route)
Step 1 of 1: dihydroorotate dehydrogenase (quinone) (EC 1.3.5.2). Genes: pyrD (CARG_04890, U3GZB1)
  (S)-dihydroorotate + a quinone = orotate + a quinol [RHEA:30187]

Sub-pathway: UMP from orotate
Step 1 of 2: orotate phosphoribosyltransferase (EC 2.4.2.10). Genes: pyrE (CARG_08940, U3GSG0)
  orotidine 5'-phosphate + diphosphate = orotate + 5-phospho-alpha-D-ribose 1-diphosphate [RHEA:10380]
Step 2 of 2: orotidine-5'-phosphate decarboxylase (EC 4.1.1.23). Genes: pyrF (CARG_05215, U3GUM1)
  orotidine 5'-phosphate + H(+) = UMP + CO2 [RHEA:11596]
